A KEGG organism pathway
Organism: Acutalibacter muris (Prokaryotes > Bacteria > Clostridia > Acutalibacter)
The steps and any description are KEGG's general ones. This genome's genes are matched to them by orthology.

Reactions:
* L-Glutamate => L-Glutamyl-tRNA(Glu). tRNA(Glu) + L-Glutamate + ATP <=> L-Glutamyl-tRNA(Glu) + Diphosphate + AMP (R05578, EC 6.1.1.17). Catalysed by glutamyl-tRNA synthetase: ADH66_08645, ADH66_01500.
* N1-(5-Phospho-alpha-D-ribosyl)-5,6-dimethylbenzimidazole => alpha-Ribazole. N1-(5-Phospho-alpha-D-ribosyl)-5,6-dimethylbenzimidazole + H2O <=> alpha-Ribazole + Orthophosphate (R04594, EC 3.1.3.73). Catalysed by alpha-ribazole phosphatase: ADH66_17860.

Name of this pathway: Porphyrin metabolism - Acutalibacter muris
KEGG pathway amur00860
Class: Metabolism > Metabolism of cofactors and vitamins
